# Vitamin B6 metabolism - Dolosigranulum pigrum
KEGG pathway dpm00750
Organism: Dolosigranulum pigrum (Prokaryotes > Bacteria > Bacilli > Dolosigranulum)
Projected from a reference pathway through KEGG orthologs, so not all of it need apply to this organism.
Class: Metabolism > Metabolism of cofactors and vitamins

Reactions:
* Pyridoxal => Pyridoxal phosphate. ATP + Pyridoxal <=> ADP + Pyridoxal phosphate (R00174, EC 2.7.1.35). Catalysed by pyridoxine kinase: thiD (FNV33_07595).
* Pyridoxine => Pyridoxine phosphate. ATP + Pyridoxine <=> ADP + Pyridoxine phosphate (R01909, EC 2.7.1.35). Catalysed by pyridoxine kinase: thiD.
* Pyridoxamine => Pyridoxamine phosphate. ATP + Pyridoxamine <=> ADP + Pyridoxamine phosphate (R02493, EC 2.7.1.35). Catalysed by pyridoxine kinase: thiD.
